IAA biosynthesis VI (via indole-3-acetamide)

Organism: Oryza glaberrima
Source: Plant Reactome R-OGL-1119388; GO: obsolete indoleacetic acid biosynthetic process via tryptophan (GO:0009848)

Inferred computationally, by protein orthology, from the curated rice pathway; names of forms and residue numbers follow that pathway's proteins.

Parent pathway: Hormone signaling, transport, and metabolism

Steps:

1. indole acetamide hydrolase/amidase
indole-3-acetamide + H2O => IAA + NH3
Compartment: cytosol
Catalyst: amidase family protein, amidase activity (EC 3.5.1.4)
Where:
  IAA = indole-3-acetic acid
  amidase family protein = any of LOC127769579, LOC127769578

Members (2): LOC127769578, LOC127769579